One subsystem of 1756150.10 (emmamglass/ProbioticsAndWomensHealth), a genome-scale metabolic model of Elizabethkingia ursingii: 13 reactions and 22 genes.
The model file names no subsystems; reactions are grouped by the subsystem or pathway that their identifiers have in BiGG, VMH, KEGG or MetaCyc, so a group may be only a fragment of its pathway.
Gene identifiers with a prefix, such as emn:M876_16410, appear to be sequence matches in KEGG and can belong to other species.

1. Fumarate Hydratase, EC 4.2.1.2
   L-Malate ⇌ H2O + Fumarate  (cytosol)
   Genes: emn:M876_16410 or ego:BBD34_08605

2. Complex_II, EC 1.3.5.1
   Succinate + Q ⇌ QH2 + Fumarate  (cytosol)
   Genes: ego:BBD34_13365 or elb:VO54_02275 or ego:BBD34_10945 or ego:BBD34_10940 or ego:BBD34_13370 or caba:SBC2_75270 or blr:BRLA_c045290 or elb:VO54_01774

3. Succinate Thiokinase, EC 6.2.1.5
   ATP + CoA + Succinate ⇌ ADP + Phosphate + Succinyl-CoA  (cytosol)
   Genes: eao:BD94_0684 or ego:BBD34_03485

4. 2-oxoacid dehydrogenase family protein, EC 2.3.1.61
   Dihydrolipoamide-E + Succinyl-CoA ⇌ S-Succinyldihydrolipoamide-E + CoA  (cytosol)
   Genes: ego:BBD34_01410 or ego:BBD34_18010

5. 2-oxoglutarate dehydrogenase E1 component, putative / oxoglutarate decarboxylase, putative / alpha-ketoglutaric dehydrogenase, putative, EC 1.2.4.2
   Enzyme N6-(lipoyl)lysine + 3-Carboxy-1-hydroxypropyl-ThPP ⇌ TPP + S-Succinyldihydrolipoamide-E  (cytosol)
   Genes: ego:BBD34_18005

6. 2-Oxoglutarate Dehydrogenase E1 Component, Putative / Oxoglutarate Decarboxylase, Putative / Alpha-Ketoglutaric Dehydrogenase, Putative, EC 1.2.4.2
   2-Oxoglutarate + TPP + H+ → 3-Carboxy-1-hydroxypropyl-ThPP + CO2  (cytosol)
   Genes: ego:BBD34_18005

7. Pyruvic Carboxylase, EC 6.4.1.1
   ATP + Pyruvate + H2CO3 → ADP + Phosphate + Oxaloacetate + H+  (cytosol)
   Genes: anx:ACH33_13450

8. Citrate Synthase, EC 2.3.3.1, 2.3.3.16, 2.3.3.3
   H2O + Acetyl-CoA + Oxaloacetate → CoA + H+ + Citrate  (cytosol)
   Genes: elb:VO54_03012

9. Aconitate Hydratase, EC 4.2.1.3, 4.2.1.4
   Citrate ⇌ H2O + cis-Aconitate  (cytosol)
   Genes: hyf:DTO96_101282 or ego:BBD34_08290 or ego:BBD34_17460

10. Aconitate Hydratase, Cytoplasmic, Putative / Citrate Hydro-Lyase/Aconitase, Putative, EC 4.2.1.3
   cis-Aconitate + H2O ⇌ Isocitrate  (cytosol)
   Genes: hyf:DTO96_101282 or ego:BBD34_08290 or ego:BBD34_17460

11. Isocitrate:Nadp+ Oxidoreductase, EC 1.1.1.42
   Isocitrate + NADP ⇌ NADPH + H+ + Oxalosuccinate  (cytosol)
   Genes: emn:M876_10345

12. IDH (ambiguous), EC 1.1.1.42, 4.1.1.-
   Oxalosuccinate + H+ → CO2 + 2-Oxoglutarate  (cytosol)
   Genes: emn:M876_10345

13. Malate Dehydrogenase (Nad), EC 1.1.1.299, 1.1.1.37
   NAD + L-Malate ⇌ NADH + Oxaloacetate + H+  (cytosol)
   Genes: ego:BBD34_12810

Genes: emn:M876_16410, ego:BBD34_08605, ego:BBD34_01410, ego:BBD34_18010, ego:BBD34_13365, elb:VO54_02275, ego:BBD34_10945, ego:BBD34_10940, ego:BBD34_13370, caba:SBC2_75270, blr:BRLA_c045290, elb:VO54_01774, ego:BBD34_18005, emn:M876_10345, hyf:DTO96_101282, ego:BBD34_08290, ego:BBD34_17460, eao:BD94_0684, ego:BBD34_03485, elb:VO54_03012, anx:ACH33_13450, ego:BBD34_12810

Subsystem: Citrate cycle (TCA cycle)